Organism: Cohnella abietis. Proteins placed by automatic annotation (unreviewed entries).

Sub-pathway: sulfite from sulfate
Step 1 of 3: sulfate adenylyltransferase (EC 2.7.7.4). Genes: sat (KCTCHS21_53980, A0A3T1DD30)
  sulfate + ATP + H(+) = adenosine 5'-phosphosulfate + diphosphate [RHEA:18133]
Step 2 of 3: adenylyl-sulfate kinase (EC 2.7.1.25). Genes: cysC_1 (KCTCHS21_10240, A0A3T1D0U3), cysC_2 (KCTCHS21_50760, A0A3T1DC52)
  adenosine 5'-phosphosulfate + ATP = 3'-phosphoadenylyl sulfate + ADP + H(+) [RHEA:24152]

Sub-pathway: hydrogen sulfide from sulfite (NADPH route)
Step 1 of 1: assimilatory sulfite reductase (NADPH) (EC 1.8.1.2). Genes: cysI (KCTCHS21_01070, A0A3T1CXZ7)
  hydrogen sulfide + 3 NADP(+) + 3 H2O = sulfite + 3 NADPH + 4 H(+) [RHEA:13801]

Pathway: hydrogen sulfide biosynthesis (sulfur metabolism) in Cohnella abietis.
